A KEGG organism pathway
Organism: Saccharibacillus brassicae (Prokaryotes > Bacteria > Bacilli > Saccharibacillus)
Derived from the reference map by orthology, which does not show that the pathway is active here.

[Reactions]
  L-Asparagine => L-Aspartate. L-Asparagine + H2O <=> L-Aspartate + Ammonia (R00485, EC 3.5.1.1). Catalysed by L-asparaginase: FFV09_04155.
  Dhurrin => (S)-4-Hydroxymandelonitrile. Dhurrin + H2O <=> (S)-4-Hydroxymandelonitrile + beta-D-Glucose (R10035, EC 3.2.1.21). Catalysed by beta-glucosidase: FFV09_02190, FFV09_04555, FFV09_09975, FFV09_10965, FFV09_11560, FFV09_15375, FFV09_17155, FFV09_19170; beta-glucosidase: FFV09_07225.
  Glycine <=> L-Serine. 5,10-Methylenetetrahydrofolate + Glycine + H2O <=> Tetrahydrofolate + L-Serine (R00945, EC 2.1.2.1). Catalysed by glycine hydroxymethyltransferase: FFV09_08540.
  Prunasin => Mandelonitrile. Prunasin + H2O <=> Mandelonitrile + D-Glucose (R02558, EC 3.2.1.21). Catalysed by beta-glucosidase: FFV09_02190, FFV09_04555, FFV09_09975, FFV09_10965, FFV09_11560, FFV09_15375, FFV09_17155, FFV09_19170; beta-glucosidase: FFV09_07225.
  Amygdalin => Prunasin. Prunasin + D-Glucose <=> Amygdalin + H2O (R02985, EC 3.2.1.21). Catalysed by beta-glucosidase: FFV09_02190, FFV09_04555, FFV09_09975, FFV09_10965, FFV09_11560, FFV09_15375, FFV09_17155, FFV09_19170; beta-glucosidase: FFV09_07225.
  Lotaustralin => (2R)-2-Hydroxy-2-methylbutanenitrile. Lotaustralin + H2O <=> (2R)-2-Hydroxy-2-methylbutanenitrile + beta-D-Glucose (R10039, EC 3.2.1.21). Catalysed by beta-glucosidase: FFV09_02190, FFV09_04555, FFV09_09975, FFV09_10965, FFV09_11560, FFV09_15375, FFV09_17155, FFV09_19170; beta-glucosidase: FFV09_07225.
  Linamarin => Acetone cyanohydrin. Linamarin + H2O <=> Acetone cyanohydrin + beta-D-Glucose (R10040, EC 3.2.1.21). Catalysed by beta-glucosidase: FFV09_02190, FFV09_04555, FFV09_09975, FFV09_10965, FFV09_11560, FFV09_15375, FFV09_17155, FFV09_19170; beta-glucosidase: FFV09_07225.

This pathway is Cyanoamino acid metabolism - Saccharibacillus brassicae.
KEGG pathway saca00460
Class: Metabolism > Metabolism of other amino acids
